L-tryptophan degradation via kynurenine pathway in Didymella exigua CBS 183.55

Class: Amino-acid degradation. Proteins placed by automatic annotation (unreviewed entries).

Sub-pathway: L-kynurenine from L-tryptophan
Step 2 of 2: arylformamidase (EC 3.5.1.9). Genes: M421DRAFT_418527 (A0A6A5RXM2)
  N-formyl-L-kynurenine + H2O = L-kynurenine + formate + H(+) [RHEA:13009]
